Organism: Triticum turgidum
Source: MapMan bin assignment (PLAZA 5.0)

Genes assigned to this bin (5):
TRITD1Av1G204700, TRITD1Bv1G196130, TRITD3Av1G171300, TRITD4Av1G221690, TRITD5Bv1G238580

MapMan bin: DNA damage response > base excision repair (BER) > flap structure-specific endonuclease (FEN1)
Identifier: 14.5.8
Parent bin: DNA damage response > base excision repair (BER)
